One subsystem of KBase model GCF_001011155.1, a genome-scale metabolic model of Hoeflea sp. IMCC20628: 11 reactions and 13 genes.
The model file names no subsystems; reactions are grouped by the subsystem or pathway that their identifiers have in BiGG, VMH, KEGG or MetaCyc, so a group may be only a fragment of its pathway.

reaction | equation | compartment | EC | gene rule | PMID
CoA:apo-[acyl-carrier-protein] pantetheinephosphotransferase | CoA + apo-ACP <=> Adenosine 3-5-bisphosphate + ACP | cytosol | 2.7.8.-, 2.7.8.7 | IMCC20628_RS05705 | -
ATP:pantothenate 4'-phosphotransferase | ATP + PAN <=> ADP + H+ + 4-phosphopantothenate | cytosol | 2.7.1.33 | IMCC20628_RS20760 | -
(R)-4'-Phosphopantothenate:L-cysteine ligase | CTP + L-Cysteine + 4-phosphopantothenate => PPi + CMP + 2 H+ + (R)-4'-Phosphopantothenoyl-L-cysteine | cytosol | 6.3.2.5 | IMCC20628_RS19110 | -
N-[(R)-4'-Phosphopantothenoyl]-L-cysteine carboxy-lyase | H+ + (R)-4'-Phosphopantothenoyl-L-cysteine => CO2 + Phosphopantetheine | cytosol | 4.1.1.36 | IMCC20628_RS19110 | -
ATP:pantetheine-4'-phosphate adenylyltransferase | ATP + Phosphopantetheine <=> PPi + Dephospho-CoA | cytosol | 2.7.7.3 | IMCC20628_RS09460 | -
ATP:dephospho-CoA 3'-phosphotransferase | ATP + Dephospho-CoA => ADP + CoA + H+ | cytosol | 2.7.1.24 | IMCC20628_RS20850 | -
(R)-4'-Phosphopantothenate:L-cysteine ligase | ATP + L-Cysteine + 4-phosphopantothenate => PPi + AMP + 2 H+ + (R)-4'-Phosphopantothenoyl-L-cysteine | cytosol | 6.3.2.5, 6.3.2.51 | IMCC20628_RS19110 | -
(R)-Pantoate:NADP+ 2-oxidoreductase | NADP + Pantoate <=> NADPH + H+ + 2-Dehydropantoate | cytosol | 1.1.1.169 | IMCC20628_RS12675 or (IMCC20628_RS19985 and IMCC20628_RS10815 and IMCC20628_RS15880) | -
2,3-Dihydroxy-3-methylbutanoate:NADP+ oxidoreductase (isomerizing) | NADPH + H+ + ALCTT <=> NADP + 2,3-Dihydroxy-isovalerate | cytosol | 1.1.1.86 | IMCC20628_RS12675 | -
2,3-Dihydroxy-3-methylbutanoate hydro-lyase | 2,3-Dihydroxy-isovalerate => H2O + 3-Methyl-2-oxobutanoate | cytosol | 4.2.1.9 | IMCC20628_RS04065 and IMCC20628_RS19185 and IMCC20628_RS10750 and IMCC20628_RS08665 | -
5,10-Methylenetetrahydrofolate:3-methyl-2-oxobutanoate hydroxymethyltransferase | H2O + 3-Methyl-2-oxobutanoate + 5-10-Methylenetetrahydrofolate => Tetrahydrofolate + 2-Dehydropantoate | cytosol | 2.1.2.11 | - | -

Subsystem: Pantothenate and CoA biosynthesis